L-lysine degradation via saccharopine pathway in Pseudogracilibacillus auburnensis

Class: Amino-acid degradation. Proteins placed by automatic annotation (unreviewed entries).

Sub-pathway: glutaryl-CoA from L-lysine
Step 6 of 6: dihydrolipoyllysine-residue succinyltransferase (EC 2.3.1.61). Genes: DFR56_10649 (A0A2V3W1K0)
  N(6)-[(R)-dihydrolipoyl]-L-lysyl-[protein] + succinyl-CoA = N(6)-[(R)-S(8)-succinyldihydrolipoyl]-L-lysyl-[protein] + CoA [RHEA:15213]
